One subsystem of EMBL GEMs Phenylobacterium immobile ATCC 35973 strain E, a genome-scale metabolic model of Phenylobacterium immobile ATCC 35973 strain E: 5 reactions and 2 genes.
The model file names no subsystems; reactions are grouped by the subsystem or pathway that their identifiers have in BiGG, VMH, KEGG or MetaCyc, so a group may be only a fragment of its pathway.

- H2O + Nicotinamide adenine dinucleotide + Propanal → 2 H+ + Nicotinamide adenine dinucleotide - reduced + Propionate (n-C3:0) in the cytosol. Aldehyde dehydrogenase  propanal  NAD, no gene assigned.
- 2 Glyoxylate + H+ → CO2 + 2 Hydroxy 3 oxopropanoate in the cytosol. Glyoxalate carboligase (EC 4.1.1.47), no gene assigned.
- (R)-Glycerate + Nicotinamide adenine dinucleotide ⇌ H+ + Nicotinamide adenine dinucleotide - reduced + 2 Hydroxy 3 oxopropanoate in the cytosol. 2 hydroxy 3 oxopropionate reductase  NAD (EC 1.1.1, 1.1.1.60), encoded by WP_091738752.1.
- ATP + 2-Inosose → ADP + Dihydroxyacetone phosphate + 2 H+ + Malonate semialdehyde in the cytosol. Inositol catabolic reactions  lumped, no gene assigned.
- 2 H2O + Dextrin → 2 D-Glucose in the cytosol. Maltodextrin glucosidase  dextrin, encoded by WP_091737073.1.

Subsystem: Carbohydrates and related molecules